Organism: Blastochloris viridis ATCC 19567, genome GCF_001402875.1 (Alphaproteobacteria); 11 of 21 orthologous groups of one pathway present.

- TufA, Translation elongation factor EF-Tu, a GTPase (COG0050): BVIR_RS06670 (WP_055036992.1, 396 aa)
- Pth, Peptidyl-tRNA hydrolase (COG0193; EC 3.1.1.29): BVIR_RS12030 (WP_055037876.1, 203 aa)
- PrfA, Protein chain release factor RF1 (COG0216): BVIR_RS01490 (WP_055036133.1, 358 aa)
- Efp, Translation elongation factor P (EF-P)/translation initiation factor 5A (eIF-5A) (COG0231): BVIR_RS14495 (WP_055038289.1, 188 aa)
- Tsf, Translation elongation factor EF-Ts (COG0264): BVIR_RS11830 (WP_055037845.1, 309 aa)
- InfC, Translation initiation factor IF-3 (COG0290): BVIR_RS15080 (WP_055038380.1, 175 aa)
- InfA, Translation initiation factor IF-1 (COG0361): BVIR_RS15580 (WP_055038457.1, 91 aa)
- FusA, Translation elongation factor EF-G, a GTPase (COG0480): BVIR_RS04235 (WP_055036577.1, 682 aa), BVIR_RS06665 (WP_055036991.1, 691 aa)
- InfB, Translation initiation factor IF-2, a GTPase (COG0532): BVIR_RS15020 (WP_055038371.1, 931 aa)
- PrfB, Protein chain release factor PrfB (COG1186): BVIR_RS05465 (WP_145911847.1, 376 aa), BVIR_RS15260 (WP_055038409.1, 139 aa)
- PrfC, Peptide chain release factor RF-3 (COG4108): BVIR_RS15955 (WP_211197752.1, 529 aa)
Not found in this genome: SUI1 (COG0023), SUI2 (COG1093), GCD2 (COG1184), eRF1 (COG1503), GCD7 (COG1601), TIF6 (COG1976), EFB1 (COG2092), SelB (COG3276), TEF1 (COG5256), GCD11 (COG5257)

Pathway or system: Translation factors.
